Regulon: Eucgr.B03985 targets
Species: Eucalyptus grandis
Database: PlantRegMap
Method: promoter scan with the factor's binding motif, no further support

Genes with the motif in their promoter (361):
Eucgr.A00153, Eucgr.A00200, Eucgr.A00312, Eucgr.A00501, Eucgr.A00660, Eucgr.A00683, Eucgr.A00807, Eucgr.A00836, Eucgr.A00837, Eucgr.A00853, Eucgr.A00988, Eucgr.A00995, Eucgr.A01160, Eucgr.A01226, Eucgr.A01258, Eucgr.A01382, Eucgr.A01384, Eucgr.A01442, Eucgr.A01511, Eucgr.A01529, Eucgr.A01546, Eucgr.A01565, Eucgr.A02031, Eucgr.A02044, Eucgr.A02049,
Eucgr.A02174, Eucgr.A02379, Eucgr.A02451, Eucgr.A02757, Eucgr.A02812, Eucgr.A02865, Eucgr.A02909, Eucgr.A02924, Eucgr.B00022, Eucgr.B00045, Eucgr.B00297, Eucgr.B00334, Eucgr.B00343, Eucgr.B00344, Eucgr.B00388, Eucgr.B00656, Eucgr.B00752, Eucgr.B00775, Eucgr.B00992, Eucgr.B01019, Eucgr.B01118, Eucgr.B01228, Eucgr.B01327, Eucgr.B01426, Eucgr.B01791,
Eucgr.B02023, Eucgr.B02330, Eucgr.B02427, Eucgr.B02488, Eucgr.B02637, Eucgr.B02714, Eucgr.B03090, Eucgr.B03093, Eucgr.B03366, Eucgr.B03550, Eucgr.B03784, Eucgr.B03967, Eucgr.B03993, Eucgr.B03996, Eucgr.B04003, Eucgr.C00054, Eucgr.C00063, Eucgr.C00190, Eucgr.C00393, Eucgr.C00408, Eucgr.C00432, Eucgr.C00450, Eucgr.C00747, Eucgr.C00915, Eucgr.C00990,
Eucgr.C01028, Eucgr.C01081, Eucgr.C01389, Eucgr.C01645, Eucgr.C01718, Eucgr.C02032, Eucgr.C02037, Eucgr.C02361, Eucgr.C02550, Eucgr.C02591, Eucgr.C02813, Eucgr.C02826, Eucgr.C02832, Eucgr.C03080, Eucgr.C03101, Eucgr.C03105, Eucgr.C03123, Eucgr.C03138, Eucgr.C03148, Eucgr.C03245, Eucgr.C03300, Eucgr.C03709, Eucgr.C03768, Eucgr.C03772, Eucgr.C03887,
Eucgr.C04004, Eucgr.C04070, Eucgr.C04075, Eucgr.C04219, Eucgr.C04256, Eucgr.C04402, Eucgr.D00078, Eucgr.D00086, Eucgr.D00208, Eucgr.D00214, Eucgr.D00546, Eucgr.D00550, Eucgr.D00552, Eucgr.D00553, Eucgr.D00554, Eucgr.D00700, Eucgr.D00716, Eucgr.D00730, Eucgr.D00806, Eucgr.D00851, Eucgr.D00883, Eucgr.D01226, Eucgr.D01329, Eucgr.D01401, Eucgr.D01632,
Eucgr.D01905, Eucgr.D02018, Eucgr.D02077, Eucgr.D02432, Eucgr.D02544, Eucgr.E00012, Eucgr.E00148, Eucgr.E00239, Eucgr.E00282, Eucgr.E00369, Eucgr.E00478, Eucgr.E00807, Eucgr.E00887, Eucgr.E01039, Eucgr.E01051, Eucgr.E01097, Eucgr.E01156, Eucgr.E01430, Eucgr.E01434, Eucgr.E01660, Eucgr.E01995, Eucgr.E02052, Eucgr.E02174, Eucgr.E02264, Eucgr.E02479,
Eucgr.E02669, Eucgr.E02851, Eucgr.E02984, Eucgr.E03111, Eucgr.E03521, Eucgr.E03852, Eucgr.E03983, Eucgr.E04174, Eucgr.E04238, Eucgr.E04259, Eucgr.E04285, Eucgr.E04312, Eucgr.E04359, Eucgr.F00211, Eucgr.F00223, Eucgr.F00470, Eucgr.F00857, Eucgr.F01361, Eucgr.F01775, Eucgr.F02141, Eucgr.F02366, Eucgr.F02481, Eucgr.F02537, Eucgr.F02789, Eucgr.F02825,
Eucgr.F02868, Eucgr.F03089, Eucgr.F03106, Eucgr.F03490, Eucgr.F03586, Eucgr.F03666, Eucgr.F03700, Eucgr.F03723, Eucgr.F04279, Eucgr.G00114, Eucgr.G00274, Eucgr.G00386, Eucgr.G00421, Eucgr.G00591, Eucgr.G00614, Eucgr.G00693, Eucgr.G00830, Eucgr.G00904, Eucgr.G01038, Eucgr.G01113, Eucgr.G01282, Eucgr.G01283, Eucgr.G01440, Eucgr.G01444, Eucgr.G01768,
Eucgr.G01833, Eucgr.G01970, Eucgr.G01997, Eucgr.G01998, Eucgr.G02072, Eucgr.G02238, Eucgr.G02247, Eucgr.G02530, Eucgr.G02637, Eucgr.G02701, Eucgr.G02710, Eucgr.G02764, Eucgr.G02848, Eucgr.G02849, Eucgr.G02850, Eucgr.G02851, Eucgr.G02852, Eucgr.G03091, Eucgr.H00079, Eucgr.H00139, Eucgr.H00167, Eucgr.H00185, Eucgr.H00186, Eucgr.H00187, Eucgr.H00246,
Eucgr.H00324, Eucgr.H00326, Eucgr.H00328, Eucgr.H00571, Eucgr.H00746, Eucgr.H00827, Eucgr.H00869, Eucgr.H00914, Eucgr.H01159, Eucgr.H01208, Eucgr.H01294, Eucgr.H01725, Eucgr.H01962, Eucgr.H02492, Eucgr.H02494, Eucgr.H02623, Eucgr.H02706, Eucgr.H03041, Eucgr.H03073, Eucgr.H03279, Eucgr.H03486, Eucgr.H03539, Eucgr.H03758, Eucgr.H03900, Eucgr.H03956,
Eucgr.H04116, Eucgr.H04251, Eucgr.H04384, Eucgr.H04548, Eucgr.H04558, Eucgr.H04609, Eucgr.H04748, Eucgr.H04839, Eucgr.I00127, Eucgr.I00277, Eucgr.I00423, Eucgr.I00533, Eucgr.I00659, Eucgr.I00749, Eucgr.I00751, Eucgr.I01242, Eucgr.I01264, Eucgr.I01266, Eucgr.I01357, Eucgr.I01396, Eucgr.I01457, Eucgr.I01599, Eucgr.I01656, Eucgr.I01749, Eucgr.I01766,
Eucgr.I02129, Eucgr.I02131, Eucgr.I02154, Eucgr.I02171, Eucgr.I02277, Eucgr.I02294, Eucgr.I02305, Eucgr.I02427, Eucgr.I02529, Eucgr.I02582, Eucgr.I02612, Eucgr.J00371, Eucgr.J00561, Eucgr.J00754, Eucgr.J00855, Eucgr.J00924, Eucgr.J01015, Eucgr.J01033, Eucgr.J01209, Eucgr.J01239, Eucgr.J01496, Eucgr.J01653, Eucgr.J01792, Eucgr.J01925, Eucgr.J02297,
Eucgr.J02419, Eucgr.J02420, Eucgr.J02827, Eucgr.J02941, Eucgr.J02960, Eucgr.K00169, Eucgr.K00445, Eucgr.K00654, Eucgr.K00660, Eucgr.K00768, Eucgr.K00773, Eucgr.K00778, Eucgr.K01066, Eucgr.K01123, Eucgr.K01249, Eucgr.K01282, Eucgr.K01342, Eucgr.K01523, Eucgr.K01553, Eucgr.K01559, Eucgr.K01563, Eucgr.K01642, Eucgr.K01649, Eucgr.K01709, Eucgr.K01710,
Eucgr.K01712, Eucgr.K01777, Eucgr.K01804, Eucgr.K01817, Eucgr.K01930, Eucgr.K01958, Eucgr.K02030, Eucgr.K02212, Eucgr.K02466, Eucgr.K02498, Eucgr.K02587, Eucgr.K02758, Eucgr.K02817, Eucgr.K02966, Eucgr.K02982, Eucgr.K03141, Eucgr.K03311, Eucgr.K03494, Eucgr.K03496, Eucgr.L00147, Eucgr.L00307, Eucgr.L00840, Eucgr.L01356, Eucgr.L01398, Eucgr.L01453,
Eucgr.L01834, Eucgr.L02103, Eucgr.L02527, Eucgr.L02794, Eucgr.L03110, Eucgr.L03270, Eucgr.L03401, Eucgr.L03504, Eucgr.L03647, Eucgr.L03713, Eucgr.L03721
